Glycolate biosynthesis in Thioclava indica

Class: Organic acid metabolism. Proteins placed by automatic annotation (unreviewed entries).

Sub-pathway: glycolate from 2-phosphoglycolate
Step 1 of 1: phosphoglycolate phosphatase (EC 3.1.3.18). Genes: DT23_04635 (A0A074JP06)
  2-phosphoglycolate + H2O = glycolate + phosphate [RHEA:14369]
